Thiamine diphosphate biosynthesis in Helicobacter winghamensis

Class: Cofactor biosynthesis. Proteins placed by automatic annotation (unreviewed entries).

Sub-pathway: thiamine phosphate from 4-amino-2-methyl-5-diphosphomethylpyrimidine and 4-methyl-5-(2-phosphoethyl)-thiazole
Step 1 of 1: thiamine phosphate synthase (EC 2.5.1.3). Genes: thiE (BCM31_03215, A0A2N3PI60)
  4-methyl-5-(2-phosphooxyethyl)-thiazole + 4-amino-2-methyl-5-(diphosphooxymethyl)pyrimidine + H(+) = thiamine phosphate + diphosphate [RHEA:22328]
  2-(2-carboxy-4-methylthiazol-5-yl)ethyl phosphate + 4-amino-2-methyl-5-(diphosphooxymethyl)pyrimidine + 2 H(+) = thiamine phosphate + CO2 + diphosphate [RHEA:47848]
  2-[(2R,5Z)-2-carboxy-4-methylthiazol-5(2H)-ylidene]ethyl phosphate + 4-amino-2-methyl-5-(diphosphooxymethyl)pyrimidine + 2 H(+) = thiamine phosphate + CO2 + diphosphate [RHEA:47844]

Not placed at a step:
Member: phosphomethylpyrimidine synthase (EC 4.1.99.17). Genes: thiC (BCM31_01705, A0A2N3PKI4)
  5-amino-1-(5-phospho-beta-D-ribosyl)imidazole + S-adenosyl-L-methionine = 4-amino-2-methyl-5-(phosphooxymethyl)pyrimidine + CO + 5'-deoxyadenosine + formate + L-methionine + 3 H(+) [RHEA:24840]
Member: thiazole synthase (EC 2.8.1.10). Genes: thiG (BCM31_06835, A0A2N3PJM8)
  [ThiS sulfur-carrier protein]-C-terminal-Gly-aminoethanethioate + 2-iminoacetate + 1-deoxy-D-xylulose 5-phosphate = [ThiS sulfur-carrier protein]-C-terminal Gly-Gly + 2-[(2R,5Z)-2-carboxy-4-methylthiazol-5(2H)-ylidene]ethyl phosphate + 2 H2O + H(+) [RHEA:26297]
